Gut microbiome atlas model msp_1131: Arginine and proline metabolism
Organism: unclassified Eggerthella (metagenomic species pangenome msp_1131)
22 reactions.
The model file names no subsystems; reactions are grouped by the subsystem or pathway that their identifiers have in BiGG, VMH, KEGG or MetaCyc, so a group may be only a fragment of its pathway.

1. Urea-1-carboxylate amidohydrolase, EC 3.5.1.54
   H2O + 3 H+ + Allophanate -> 2 CO2 + 2 NH3  (cytosol)

2. L-Arginine carboxy-lyase, EC 4.1.1.19
   L-Arginine + H+ -> CO2 + Agmatine  (cytosol)

3. Agmatine iminohydrolase, EC 3.5.3.12
   H2O + Agmatine -> NH3 + N-Carbamoylputrescine  (cytosol)

4. N-Carbamoylputrescine amidohydrolase, EC 3.5.1.53
   H2O + 2 H+ + N-Carbamoylputrescine -> CO2 + NH3 + Putrescine  (cytosol)

5. Acetyl-CoA:alkane-alpha,omega-diamine N-acetyltransferase, EC 2.3.1.57
   Acetyl-CoA + Putrescine -> CoA + H+ + N-Acetylputrescine  (cytosol)

6. L-Proline:NAD+ 5-oxidoreductase, EC 1.5.1.2
   NAD + L-Proline <-> NADH + H+ + 1-Pyrroline-5-carboxylate  (cytosol)

7. L-Proline:NADP+ 5-oxidoreductase, EC 1.5.1.2
   NADP + L-Proline <-> NADPH + H+ + 1-Pyrroline-5-carboxylate  (cytosol)

8. 4-Aminobutyraldehyde:NAD+ oxidoreductase, EC 1.2.1.3
   H2O + NADP + 4-Aminobutanal -> NADPH + 2 H+ + GABA  (cytosol)

9. N2-Acetyl-L-ornithine:2-oxoglutarate aminotransferase, EC 2.6.1.11
   2-Oxoglutarate + N-Acetylornithine <-> L-Glutamate + 2-Acetamido-5-oxopentanoate  (cytosol)

10. ATP:L-glutamate 5-phosphotransferase, EC 2.7.2.11
   ATP + L-Glutamate + H+ <-> ADP + L-Glutamyl 5-phosphate  (cytosol)

11. L-Glutamate-5-semialdehyde:NADP+ 5-oxidoreductase (phosphorylationg), EC 1.2.1.41
   NADP + Phosphate + L-Glutamate5-semialdehyde <-> NADPH + L-Glutamyl 5-phosphate  (cytosol)

12. Acetyl-CoA:L-glutamate N-acetyltransferase, EC 2.3.1.1
   Acetyl-CoA + L-Glutamate -> CoA + H+ + N-Acetyl-L-glutamate  (cytosol)

13. N2-Acetyl-L-ornithine:L-glutamate N-acetyltransferase, EC 2.3.1.35
   L-Glutamate + N-Acetylornithine <-> Ornithine + N-Acetyl-L-glutamate  (cytosol)

14. Carbamoyl-phosphate:L-ornithine carbamoyltransferase, EC 2.1.3.3
   Ornithine + Carbamoylphosphate -> Phosphate + 2 H+ + Citrulline  (cytosol)

15. ATP:N-acetyl-L-glutamate 5-phosphotransferase, EC 2.7.2.8
   ATP + H+ + N-Acetyl-L-glutamate <-> ADP + n-acetylglutamyl-phosphate  (cytosol)

16. N-Acetyl-L-glutamate-5-semialdehyde:NADP+ 5-oxidoreductase, EC 1.2.1.38
   NADP + Phosphate + 2-Acetamido-5-oxopentanoate <-> NADPH + n-acetylglutamyl-phosphate  (cytosol)

17. 4-aminobutanal:NAD+ 1-oxidoreductase, EC 1.2.1.19, 1.2.1.3
   H2O + NAD + 4-Aminobutanal -> NADH + 2 H+ + GABA  (cytosol)

18. trans-4-Hydroxy-L-proline:NAD+ 5-oxidoreductase, EC 1.5.1.2, 1.5.1.12
   NAD + trans-4-Hydroxy-L-proline <-> NADH + H+ + 3-Hydroxy-L-1-pyrroline-5-carboxylate  (cytosol)

19. trans-4-Hydroxy-L-proline:NADP+ 5-oxidoreductase, EC 1.5.1.2, 1.5.1.12
   NADP + trans-4-Hydroxy-L-proline <-> NADPH + H+ + 3-Hydroxy-L-1-pyrroline-5-carboxylate  (cytosol)

20. N2-succinyl-L-arginine iminohydrolase (decarboxylating), EC 2.6.1.69, 3.5.3.23
   2 H2O + 2 H+ + N2-Succinyl-L-arginine -> CO2 + 2 NH3 + N2-Succinyl-L-ornithine  (cytosol)

21. N4-Acetylaminobutanal:NAD+ oxidoreductase, EC 1.2.1.3
   H2O + NAD + N4-Acetylaminobutanal -> NADH + 2 H+ + 4-Acetamidobutanoate  (cytosol)

22. D-Aspartate:2-oxoglutarate aminotransferase, EC 2.6.1.21
   D-Aspartate + 4-Hydroxy-2-oxoglutarate <-> Oxaloacetate + 4-Hydroxy-L-glutamate  (cytosol)